Organism: Chenopodium quinoa
Source: MapMan bin assignment (PLAZA 5.0)

Genes assigned to this bin (2):
- LOC110729072 (aldehyde dehydrogenase family 2 member C4-like)
- AUR62011024

MapMan bin: Cell wall organisation > cell wall hydroxycinnamic acids > hydroxycinnamaldehyde dehydrogenase
Identifier: 21.5.1
Parent bin: Cell wall organisation > cell wall hydroxycinnamic acids
